Pathway: Phosphatidylinositol signaling system - Scleropages formosus (Asian bonytongue)
KEGG pathway sfm04070
Organism: Scleropages formosus (Asian bonytongue) (Eukaryotes > Animals > Fishes > other Teleostei)
Derived from the reference map by orthology, which does not show that the pathway is active here.
Class: Environmental Information Processing > Signal transduction

## Reactions
  1D-myo-Inositol 3-phosphate => myo-Inositol. 1D-myo-Inositol 3-phosphate + H2O <=> myo-Inositol + Orthophosphate (R01187, EC 3.1.3.25). Catalysed by myo-inositol-1(or 4)-monophosphatase: impa2 (108927579), 108937499, 108937532, 108942203.
  myo-Inositol + CDP-diacylglycerol => 1-Phosphatidyl-D-myo-inositol. CDP-diacylglycerol + myo-Inositol <=> CMP + 1-Phosphatidyl-D-myo-inositol (R01802, EC 2.7.8.11). Catalysed by CDP-diacylglycerol--inositol 3-phosphatidyltransferase: cdipt (108941678).
  1-Phosphatidyl-D-myo-inositol => 1,2-Diacyl-sn-glycerol + Inositol 1-phosphate. 1-Phosphatidyl-D-myo-inositol + H2O <=> Inositol 1-phosphate + 1,2-Diacyl-sn-glycerol (R03332, EC 3.1.4.11). Catalysed by phosphatidylinositol phospholipase C, gamma-1: 108926447, 108932661, plcg1 (108936962); phosphatidylinositol phospholipase C, delta: 108919945, plcd4a (108924218), 108928009, plcd1a (108934038), 108941601; phosphatidylinositol phospholipase C, beta: plcb2 (108919358), plcb1 (108922946), plcb3 (108925497), plcb1l (108929291), plcb4b (108929356); phosphatidylinositol phospholipase C, gamma-2: 108926548, plcg2 (108926652); phosphatidylinositol phospholipase C, epsilon: plce1 (108939627).
  Inositol 1-phosphate => myo-Inositol. Inositol 1-phosphate + H2O <=> myo-Inositol + Orthophosphate (R01185, EC 3.1.3.25). Catalysed by myo-inositol-1(or 4)-monophosphatase: impa2, 108937499, 108937532, 108942203.
  1,2-Diacyl-sn-glycerol => Phosphatidate. ATP + 1,2-Diacyl-sn-glycerol <=> ADP + Phosphatidate (R02240, EC 2.7.1.107). Catalysed by diacylglycerol kinase (ATP): dgki (108920889), 108922960, dgkaa (108939367).
  1-Phosphatidyl-D-myo-inositol => 1-Phosphatidyl-1D-myo-inositol 4-phosphate. ATP + 1-Phosphatidyl-D-myo-inositol <=> ADP + 1-Phosphatidyl-1D-myo-inositol 4-phosphate (R03361, EC 2.7.1.67). Catalysed by phosphatidylinositol 4-kinase A: pi4kab (108920159), 108934629; phosphatidylinositol 4-kinase type 2: pi4k2b (108925703), pi4k2a (108933540), 108942648; phosphatidylinositol 4-kinase B: 108938895, pi4kb (108941858).
  1-Phosphatidyl-1D-myo-inositol 4-phosphate => 1-Phosphatidyl-D-myo-inositol 4,5-bisphosphate. ATP + 1-Phosphatidyl-1D-myo-inositol 4-phosphate <=> ADP + 1-Phosphatidyl-D-myo-inositol 4,5-bisphosphate (R03469, EC 2.7.1.68). Catalysed by 1-phosphatidylinositol-4-phosphate 5-kinase: pip5k1ca (108919914), 108921682, pip5k1ab (108923776), pip5k1bb (108939001).
  1-Phosphatidyl-D-myo-inositol 4,5-bisphosphate => D-myo-Inositol 1,4,5-trisphosphate + 1,2-Diacyl-sn-glycerol. 1-Phosphatidyl-D-myo-inositol 4,5-bisphosphate + H2O <=> D-myo-Inositol 1,4,5-trisphosphate + 1,2-Diacyl-sn-glycerol (R03435, EC 3.1.4.11). Catalysed by phosphatidylinositol phospholipase C, gamma-1: 108926447, 108932661, plcg1; phosphatidylinositol phospholipase C, delta: 108919945, plcd4a, 108928009, plcd1a, 108941601; phosphatidylinositol phospholipase C, beta: plcb2, plcb1, plcb3, plcb1l, plcb4b; phosphatidylinositol phospholipase C, gamma-2: 108926548, plcg2; phosphatidylinositol phospholipase C, epsilon: plce1.
  D-myo-Inositol 1,4,5-trisphosphate => 1D-myo-Inositol 1,4-bisphosphate. D-myo-Inositol 1,4,5-trisphosphate + H2O <=> 1D-myo-Inositol 1,4-bisphosphate + Orthophosphate (R03394, EC 3.1.3.56). Catalysed by inositol polyphosphate 5-phosphatase INPP5A: inpp5a (108925820), inpp5l (108929551).
  1D-myo-Inositol 1,4-bisphosphate => myo-Inositol 4-phosphate. 1D-myo-Inositol 1,3,4-trisphosphate + H2O <=> D-myo-Inositol 3,4-bisphosphate + Orthophosphate (R03427, EC 3.1.3.57). Catalysed by inositol polyphosphate 1-phosphatase: inpp1 (108918545), inpp1 (108927928).
  myo-Inositol 4-phosphate => myo-Inositol. myo-Inositol 4-phosphate + H2O <=> myo-Inositol + Orthophosphate (R01186, EC 3.1.3.25). Catalysed by myo-inositol-1(or 4)-monophosphatase: impa2, 108937499, 108937532, 108942203.
  D-myo-Inositol 1,4,5-trisphosphate => 1D-myo-Inositol 1,3,4,5-tetrakisphosphate. ATP + D-myo-Inositol 1,4,5-trisphosphate <=> ADP + 1D-myo-Inositol 1,3,4,5-tetrakisphosphate (R03433, EC 2.7.1.127). Catalysed by 1D-myo-inositol-triphosphate 3-kinase: itpka (108919338), itpkb (108928443), 108932170.
  1D-myo-Inositol 1,3,4,5-tetrakisphosphate => 1D-myo-Inositol 1,3,4-trisphosphate. 1D-myo-Inositol 1,3,4,5-tetrakisphosphate + H2O <=> 1D-myo-Inositol 1,3,4-trisphosphate + Orthophosphate (R03430, EC 3.1.3.56). Catalysed by inositol polyphosphate 5-phosphatase INPP5A: inpp5a, inpp5l.
  1D-myo-Inositol 1,3,4-trisphosphate => D-myo-Inositol 3,4-bisphosphate. 1D-myo-Inositol 1,4-bisphosphate + H2O <=> myo-Inositol 4-phosphate + Orthophosphate (R03393, EC 3.1.3.57). Catalysed by inositol polyphosphate 1-phosphatase: inpp1.
  1D-myo-Inositol 1,3,4-trisphosphate => 1D-myo-Inositol 1,3,4,6-tetrakisphosphate. ATP + 1D-myo-Inositol 1,3,4-trisphosphate <=> ADP + 1D-myo-Inositol 1,3,4,6-tetrakisphosphate (R03429, EC 2.7.1.159). Catalysed by inositol-1,3,4-trisphosphate 5/6-kinase / inositol-tetrakisphosphate 1-kinase: itpk1a (108919611).
  1D-myo-Inositol 1,3,4,6-tetrakisphosphate => 1D-myo-Inositol 1,3,4,5,6-pentakisphosphate. ATP + 1D-myo-Inositol 1,3,4,6-tetrakisphosphate <=> ADP + 1D-myo-Inositol 1,3,4,5,6-pentakisphosphate (R03478, EC 2.7.1.140). Catalysed by inositol-polyphosphate multikinase: 108932688, ipmkb (108939714).
  1D-myo-Inositol 1,3,4,5,6-pentakisphosphate => Phytic acid. Phytic acid + ADP <=> 1D-myo-Inositol 1,3,4,5,6-pentakisphosphate + ATP (R05202, EC 2.7.1.158). Catalysed by inositol-pentakisphosphate 2-kinase: 108925514, ippk (108929817).
  1D-myo-Inositol 1,3,4-trisphosphate => D-myo-Inositol 1,3-bisphosphate. 1D-myo-Inositol 1,3,4-trisphosphate + H2O <=> D-myo-Inositol 1,3-bisphosphate + Orthophosphate (R10950, EC 3.1.3.66). Catalysed by inositol polyphosphate-4-phosphatase: 108920556, inpp4b (108924462), inpp4aa (108933221).
  D-myo-Inositol 1,3-bisphosphate => Inositol 1-phosphate. D-myo-Inositol 1,3-bisphosphate + H2O <=> Inositol 1-phosphate + Orthophosphate (R03330, EC 3.1.3.64). Catalysed by myotubularin: 108922995, 108934420.
  1D-myo-Inositol 1,3,4,5-tetrakisphosphate => 1D-myo-Inositol 1,3,4,5,6-pentakisphosphate. ATP + 1D-myo-Inositol 1,3,4,5-tetrakisphosphate <=> ADP + 1D-myo-Inositol 1,3,4,5,6-pentakisphosphate (R10953, EC 2.7.1.151). Catalysed by inositol-polyphosphate multikinase: 108932688, ipmkb.
  D-myo-Inositol 1,4,5-trisphosphate => 1D-myo-Inositol 1,4,5,6-tetrakisphosphate. ATP + D-myo-Inositol 1,4,5-trisphosphate <=> ADP + 1D-myo-Inositol 1,4,5,6-tetrakisphosphate (R05800, EC 2.7.1.151). Catalysed by inositol-polyphosphate multikinase: 108932688, ipmkb.
  1D-myo-Inositol 1,4,5,6-tetrakisphosphate => 1D-myo-Inositol 1,3,4,5,6-pentakisphosphate. ATP + 1D-myo-Inositol 1,4,5,6-tetrakisphosphate <=> ADP + 1D-myo-Inositol 1,3,4,5,6-pentakisphosphate (R05801, EC 2.7.1.151). Catalysed by inositol-polyphosphate multikinase: 108932688, ipmkb.
  1-Phosphatidyl-D-myo-inositol 4,5-bisphosphate => 1-Phosphatidyl-1D-myo-inositol 4-phosphate. 1-Phosphatidyl-D-myo-inositol 4,5-bisphosphate + H2O <=> 1-Phosphatidyl-1D-myo-inositol 4-phosphate + Orthophosphate (R04404, EC 3.1.3.36). Catalysed by inositol polyphosphate 5-phosphatase INPP5B/F: ocrl (108923154), inpp5b (108927714), 108931048; inositol polyphosphate 5-phosphatase INPP5E: inpp5e (108933635); synaptojanin: synj1 (108936188).
  1-Phosphatidyl-1D-myo-inositol 4-phosphate => 1-Phosphatidyl-1D-myo-inositol 3,4-bisphosphate. ATP + 1-Phosphatidyl-1D-myo-inositol 4-phosphate <=> ADP + 1-Phosphatidyl-1D-myo-inositol 3,4-bisphosphate (R05795, EC 2.7.1.154). Catalysed by phosphatidylinositol-4-phosphate 3-kinase: pik3c2g (108931427), pik3c2b (108938229), pik3c2a (108939855); phosphoinositide-3-kinase regulatory subunit alpha/beta/delta: pik3r1 (108929926), 108930594, 108935188, 108935510, 108938124.
  1-Phosphatidyl-1D-myo-inositol 3,4-bisphosphate => 1-Phosphatidyl-1D-myo-inositol 3-phosphate. D-myo-Inositol 3,4-bisphosphate + H2O <=> 1D-myo-Inositol 3-phosphate + Orthophosphate (R04372, EC 3.1.3.66). Catalysed by inositol polyphosphate-4-phosphatase: 108920556, inpp4b, inpp4aa.
  1-Phosphatidyl-1D-myo-inositol 3-phosphate => 1-Phosphatidyl-D-myo-inositol. 1-Phosphatidyl-1D-myo-inositol 3-phosphate + H2O <=> 1-Phosphatidyl-D-myo-inositol + Orthophosphate (R03363, EC 3.1.3.64, 3.1.3.67). Catalysed by myotubularin: 108922995, 108934420; phosphatidylinositol-3,4,5-trisphosphate 3-phosphatase and dual-specificity protein phosphatase PTEN: 108932873, ptenb (108939683).
  1-Phosphatidyl-D-myo-inositol => 1-Phosphatidyl-1D-myo-inositol 3-phosphate. ATP + 1-Phosphatidyl-D-myo-inositol <=> ADP + 1-Phosphatidyl-1D-myo-inositol 3-phosphate (R03362, EC 2.7.1.137, 2.7.1.154). Catalysed by phosphatidylinositol 3-kinase: pik3c3 (108932928); phosphatidylinositol-4-phosphate 3-kinase: pik3c2g, pik3c2b, pik3c2a; phosphoinositide-3-kinase regulatory subunit alpha/beta/delta: pik3r1, 108930594, 108935188, 108935510, 108938124.
  1-Phosphatidyl-1D-myo-inositol 3-phosphate => 1-Phosphatidyl-1D-myo-inositol 3,5-bisphosphate. ATP + 1-Phosphatidyl-1D-myo-inositol 3-phosphate <=> ADP + 1-Phosphatidyl-1D-myo-inositol 3,5-bisphosphate (R05802, EC 2.7.1.150). Catalysed by 1-phosphatidylinositol-3-phosphate 5-kinase: pikfyve (108926494).
  1-Phosphatidyl-1D-myo-inositol 3,5-bisphosphate => 1-Phosphatidyl-1D-myo-inositol 5-phosphate. 1-Phosphatidyl-1D-myo-inositol 3,5-bisphosphate + H2O <=> 1-Phosphatidyl-1D-myo-inositol 5-phosphate + Orthophosphate (R10928, EC 3.1.3.95). Catalysed by myotubularin: 108922995, 108934420; myotubularin-related protein 1/2: mtmr2 (108932391), mtmr1b (108934369); myotubularin-related protein 3/4: mtmr4 (108921496), mtmr3 (108921909), 108932977; myotubularin-related protein 6/7/8: mtmr8 (108919961), mtmr7b (108924598), mtmr6 (108939546); myotubularin-related protein 14: mtmr14 (108918301).
  1-Phosphatidyl-1D-myo-inositol 5-phosphate => 1-Phosphatidyl-D-myo-inositol 4,5-bisphosphate. ATP + 1-Phosphatidyl-1D-myo-inositol 5-phosphate <=> ADP + 1-Phosphatidyl-D-myo-inositol 4,5-bisphosphate (R05803, EC 2.7.1.149). Catalysed by 1-phosphatidylinositol-5-phosphate 4-kinase: 108927992, pip4k2ca (108939393), 108940432.
  1-Phosphatidyl-D-myo-inositol 4,5-bisphosphate => Phosphatidylinositol-3,4,5-trisphosphate. ATP + 1-Phosphatidyl-D-myo-inositol 4,5-bisphosphate <=> ADP + Phosphatidylinositol-3,4,5-trisphosphate (R04545, EC 2.7.1.153). Catalysed by phosphatidylinositol-4,5-bisphosphate 3-kinase catalytic subunit alpha/beta/delta: 108921677, 108923074, pik3cb (108932407), pik3cd (108933929), pik3ca (108937366); phosphoinositide-3-kinase regulatory subunit alpha/beta/delta: pik3r1, 108930594, 108935188, 108935510, 108938124.
  Phosphatidylinositol-3,4,5-trisphosphate => 1-Phosphatidyl-D-myo-inositol 4,5-bisphosphate. Phosphatidylinositol-3,4,5-trisphosphate + H2O <=> 1-Phosphatidyl-D-myo-inositol 4,5-bisphosphate + Orthophosphate (R04513, EC 3.1.3.67). Catalysed by phosphatidylinositol-3,4,5-trisphosphate 3-phosphatase and dual-specificity protein phosphatase PTEN: 108932873, ptenb.
  Phosphatidylinositol-3,4,5-trisphosphate => 1-Phosphatidyl-1D-myo-inositol 3,4-bisphosphate. Phosphatidylinositol-3,4,5-trisphosphate + H2O <=> 1-Phosphatidyl-1D-myo-inositol 3,4-bisphosphate + Orthophosphate (R09827, EC 3.1.3.36, 3.1.3.86). Catalysed by inositol polyphosphate 5-phosphatase INPP5B/F: ocrl, inpp5b, 108931048; phosphatidylinositol-3,4,5-trisphosphate 5-phosphatase 1: inpp5d (108937425); phosphatidylinositol-3,4,5-trisphosphate 5-phosphatase 2: inppl1b (108923188), inppl1a (108932224); inositol polyphosphate 5-phosphatase INPP5E: inpp5e; synaptojanin: synj1.
  1-Phosphatidyl-1D-myo-inositol 3,4-bisphosphate => 1-Phosphatidyl-1D-myo-inositol 4-phosphate. 1-Phosphatidyl-1D-myo-inositol 3,4-bisphosphate + H2O <=> 1-Phosphatidyl-1D-myo-inositol 4-phosphate + Orthophosphate (R06875, EC 3.1.3.64). Catalysed by myotubularin: 108922995, 108934420.
  1-Phosphatidyl-1D-myo-inositol 4-phosphate => 1,2-Diacyl-sn-glycerol + 1D-myo-Inositol 1,4-bisphosphate. 1-Phosphatidyl-1D-myo-inositol 4-phosphate + H2O <=> 1D-myo-Inositol 1,4-bisphosphate + 1,2-Diacyl-sn-glycerol (R10952, EC 3.1.4.11). Catalysed by phosphatidylinositol phospholipase C, gamma-1: 108926447, 108932661, plcg1; phosphatidylinositol phospholipase C, delta: 108919945, plcd4a, 108928009, plcd1a, 108941601; phosphatidylinositol phospholipase C, beta: plcb2, plcb1, plcb3, plcb1l, plcb4b; phosphatidylinositol phospholipase C, gamma-2: 108926548, plcg2; phosphatidylinositol phospholipase C, epsilon: plce1.
  1-Phosphatidyl-1D-myo-inositol 4-phosphate => 1-Phosphatidyl-D-myo-inositol. 1-Phosphatidyl-1D-myo-inositol 4-phosphate + H2O <=> 1-Phosphatidyl-D-myo-inositol + Orthophosphate (R11680, EC 3.1.3.-). Catalysed by phosphatidylinositol 4-phosphatase: sacm1l (108942513); phosphatidylinositol 4-phosphatase: inpp5f (108932889).
  1-Phosphatidyl-D-myo-inositol => 1-Phosphatidyl-1D-myo-inositol 5-phosphate. ATP + 1-Phosphatidyl-D-myo-inositol <=> ADP + 1-Phosphatidyl-1D-myo-inositol 5-phosphate (R10951, EC 2.7.1.150). Catalysed by 1-phosphatidylinositol-3-phosphate 5-kinase: pikfyve.

## Other genes on the map
  calm2a (108918106): calmodulin-2 [K02183]
  calm1a (108919607): calmodulin-1 [K02183]
  calm3b (108920356): calmodulin [K02183]
  108924083: calmodulin [K02183]
  calm2b (108931560): calmodulin [K02183]
  calm3a (108932425): calmodulin-3 [K02183]
  calml6 (108933585): calmodulin-like protein 6 [K02183]
  108934368: calmodulin [K02183]
  calml4b (108942225): calmodulin-like protein 4 isoform X1 [K02183]
  114911079: calmodulin-like [K02183]
  108937063: protein kinase C alpha type-like isoform X1 [K02677; EC 2.7.11.13]
  prkca (108940048): protein kinase C alpha type [K02677; EC 2.7.11.13]
  itpr1b (108923394): inositol 1,4,5-triphosphate receptor type 1 [K04958]
  108936961: inositol 1,4,5-triphosphate receptor type 1 [K04958]
  itpr2 (108942564): inositol 1,4,5-trisphosphate receptor type 2 isoform X1 [K04959]
  itpr3 (108931222): inositol 1,4,5-trisphosphate receptor type 3 isoform X1 [K04960]
  impad1 (108929609): Golgi-resident PAP phosphatase [K15759; EC 3.1.3.7]
  108937512: Golgi-resident PAP phosphatase [K15759; EC 3.1.3.7]
  108927032: protein kinase C beta type isoform X1 [K19662; EC 2.7.11.13]
  108937416: protein kinase C beta type isoform X1 [K19662; EC 2.7.11.13]
  prkcg (108924427): protein kinase C alpha type-like [K19663; EC 2.7.11.13]
